One subsystem of EMBL GEMs Ensifer sojae CCBAU 05684, a genome-scale metabolic model of Ensifer sojae CCBAU 05684: 32 reactions and 36 genes.
The model file names no subsystems; reactions are grouped by the subsystem or pathway that their identifiers have in BiGG, VMH, KEGG or MetaCyc, so a group may be only a fragment of its pathway.

- N2-Acetyl-L-ornithine + H2O -> Acetate + Ornithine in the cytosol. Acetylornithine deacetylase (EC 3.5.1.16), encoded by WP_034859113.1.
- Carbamoyl phosphate + Ornithine <-> L-Citrulline + H+ + Phosphate in the cytosol. Ornithine carbamoyltransferase (EC 2.1.3.3), encoded by WP_034853934.1.
- L-Aspartate + ATP + L-Citrulline -> AMP + N(omega)-(L-Arginino)succinate + H+ + Diphosphate in the cytosol. Argininosuccinate synthase (EC 6.3.4.5), encoded by WP_034852846.1.
- N(omega)-(L-Arginino)succinate <-> L-Arginine + Fumarate in the cytosol. Argininosuccinate lyase (EC 4.3.2.1), encoded by WP_034857320.1.
- L-Arginine + Pyruvate <-> L-Alanine + 2-Oxoarginine in the cytosol. L Arginine pyruvate transaminase (EC 2.6.1.84), encoded by WP_034859363.1.
- H+ + 2-Oxoarginine -> CO2 + 4-Guanidinobutanal in the cytosol. Oxoarginine decarboxylase (EC 4.1.1.75), encoded by WP_034859365.1.
- H2O + NAD+ + 4-Guanidinobutanal -> 2 H+ + NADH + 4 Guanidinobutanoate in the cytosol. 4 Guanidinobutanoate (EC 1.2.1.54), encoded by WP_034857732.1.
- H2O + 4 Guanidinobutanoate -> 4-Aminobutanoate + Urea in the cytosol. 4-Guanidinobutanoate amidinohydrolase (EC 3.5.3.7), encoded by WP_034856467.1.
- 4-Aminobutanoate + 2-Oxoglutarate -> L-Glutamate + Succinic semialdehyde in the cytosol. 4-aminobutyrate transaminase (EC 2.6.1.19), encoded by WP_034853932.1 or WP_034857612.1.
- Acetyl-CoA + L-Glutamate -> N-Acetyl-L-glutamate + CoA + H+ in the cytosol. N-acetylglutamate synthase (EC 2.3.1.1), encoded by WP_034857336.1.
- N-Acetyl-L-glutamate + ATP -> N-Acetyl-L-glutamyl 5-phosphate + ADP in the cytosol. Acetylglutamate kinase (EC 2.7.2.8), encoded by WP_034853852.1.
- N-Acetyl-L-glutamate 5-semialdehyde + NADP+ + Phosphate <-> N-Acetyl-L-glutamyl 5-phosphate + H+ + NADPH in the cytosol. N-acetyl-g-glutamyl-phosphate reductase (EC 1.2.1.38), encoded by WP_034854155.1.
- N2-Acetyl-L-ornithine + 2-Oxoglutarate <-> N-Acetyl-L-glutamate 5-semialdehyde + L-Glutamate in the cytosol. Acetylornithine transaminase (EC 2.6.1.11), encoded by WP_034853932.1.
- N-Acetyl-L-glutamate 5-semialdehyde + H2O -> Acetate + L-Glutamate 5-semialdehyde in the cytosol. N-acetylornithine deacetylase, encoded by WP_034859113.1.
- L-Glutamate 5-semialdehyde -> 1-Pyrroline-5-carboxylate + H+ + H2O in the cytosol. L-glutamate 5-semialdehyde dehydratase (spontaneous), spontaneous (no gene).
- 1-Pyrroline-5-carboxylate + 2 H2O + NAD+ -> L-Glutamate + H+ + NADH in the cytosol. 1-pyrroline-5-carboxylate dehydrogenase (EC 1.5.1.12), encoded by WP_034853883.1.
- ATP + L-Glutamate -> ADP + L-Glutamate 5-phosphate in the cytosol. Glutamate 5-kinase (EC 2.7.2.11), encoded by WP_034852907.1.
- L-Glutamate 5-phosphate + H+ + NADPH -> L-Glutamate 5-semialdehyde + NADP+ + Phosphate in the cytosol. Glutamate-5-semialdehyde dehydrogenase (EC 1.2.1.41), encoded by WP_034852909.1.
- 1-Pyrroline-5-carboxylate + 2 H+ + NADPH -> NADP+ + L-Proline in the cytosol. Pyrroline-5-carboxylate reductase (EC 1.5.1.2), encoded by WP_034851441.1 or WP_034856311.1.
- FAD + L-Proline -> 1-Pyrroline-5-carboxylate + FADH2 + H+ in the cytosol. Proline dehydrogenase (EC 1.5.99.8), encoded by WP_034853883.1.
- 1-Pyrroline-5-carboxylate + 2 H+ + NADH -> NAD+ + L-Proline in the cytosol. Pyrroline-5-carboxylate reductase(nadh) (EC 1.5.99.8), encoded by WP_034856311.1.
- H+ + NADH + Succinic semialdehyde <-> Gamma-hydroxybutyrate + NAD+ in the cytosol. Gamma-hydroxybutyrate dehydrogenase (NADH) (EC 1.1.1.61), encoded by WP_014330974.1 or WP_034854535.1.
- H2O + NAD+ + Succinic semialdehyde -> 2 H+ + NADH + Succinate in the cytosol. Succinate-semialdehyde dehydrogenase (NAD) (EC 1.2.1.24), encoded by WP_034851298.1 or WP_034852614.1.
- H2O + NADP+ + Succinic semialdehyde -> 2 H+ + NADPH + Succinate in the cytosol. Succinate-semialdehyde dehydrogenase (NADP) (EC 1.2.1.79), encoded by WP_034851298.1 or WP_034852614.1 or WP_034856451.1 or WP_034858529.1.
- Ornithine -> Ammonium + L-Proline in the cytosol. Ornithine cyclodeaminase (EC 4.3.1.12), encoded by WP_034854431.1 or WP_034857206.1 or WP_034859208.1.
- H+ + Ornithine -> CO2 + Putrescine in the cytosol. Ornithine Decarboxylase (EC 4.1.1.17), encoded by WP_034855789.1.
- 2-Oxoglutarate + Putrescine -> 4-Aminobutanal + L-Glutamate in the cytosol. Putrescine Transaminase (EC 2.6.1.82), no gene assigned.
- 4-Aminobutanal + H2O + NAD+ -> 4-Aminobutanoate + 2 H+ + NADH in the cytosol. Aminobutyraldehyde dehydrogenase (EC 1.2.1.3), encoded by WP_034855218.1.
- 2-Oxoglutarate + Ornithine -> L-Glutamate + L-Glutamate 5-semialdehyde in the cytosol. Ornithine transaminase (EC 2.6.1.13), encoded by WP_034853932.1.
- Agmatine + H2O -> Putrescine + Urea in the cytosol. Agmatinase (EC 3.5.3.11), encoded by WP_014857768.1 or WP_034854154.1.
- H2O + L-Prolinylglycine -> Glycine + L-Proline in the cytosol. Aminopeptidase (pro-gly), encoded by WP_034852512.1 or WP_034853337.1 or WP_034854234.1.
- 2 ATP + L-Glutamine + H2O + Bicarbonate -> 2 ADP + Carbamoyl phosphate + L-Glutamate + 2 H+ + Phosphate in the cytosol. Carbamoyl-phosphate synthase (glutamine-hydrolysing) (EC 6.3.5.5), encoded by WP_034851502.1 or WP_034854814.1 or (WP_034851502.1 and WP_034854814.1).

Genes: WP_034853932.1, WP_034857612.1, WP_034855218.1, WP_034853852.1, WP_034857336.1, WP_034859113.1, WP_014857768.1, WP_034854154.1, WP_034854155.1, WP_034852512.1, WP_034853337.1, WP_034854234.1, WP_034857320.1, WP_034852846.1, WP_034859363.1, WP_034851502.1, WP_034854814.1, WP_034852909.1, WP_034857732.1, WP_014330974.1, WP_034854535.1, WP_034852907.1, WP_034856467.1, WP_034859365.1, WP_034853934.1, WP_034854431.1, WP_034857206.1, WP_034859208.1, WP_034855789.1, WP_034853883.1, WP_034851441.1, WP_034856311.1, WP_034851298.1, WP_034852614.1, WP_034856451.1, WP_034858529.1

Subsystem: Arginine and proline metabolism